Organism: Macaca mulatta

Ligands in cell-cell communication lists:
- ALKAL1: listed by ConnectomeDB2025; inferred from the human pair; PMID 26630010, 34646012
- ALKAL2: listed by ConnectomeDB2025; inferred from the human pair; PMID 26630010, 34646012
- MDK: listed by ConnectomeDB2025; inferred from the human pair; PMID 12122009
- PTN: listed by ConnectomeDB2025; inferred from the human pair; PMID 11278720

Receptor: ALK